Cellulose degradation in Byssothecium circinans

Class: Glycan metabolism. Proteins placed by automatic annotation (unreviewed entries).

Other members. Genes: CC80DRAFT_539990 (A0A6A5TB35), CC80DRAFT_480638 (A0A6A5TGP5), CC80DRAFT_476672 (A0A6A5TQ63), CC80DRAFT_478440 (A0A6A5TVS9), CC80DRAFT_442872 (A0A6A5U208), CC80DRAFT_544937 (A0A6A5U691), CC80DRAFT_531587 (A0A6A5UAK6)
